Phosphatidylglycerol biosynthesis in Amygdalobacter nucleatus

Class: Phospholipid metabolism. Proteins placed by automatic annotation (unreviewed entries).

Sub-pathway: phosphatidylglycerol from CDP-diacylglycerol
Step 1 of 2: CDP-diacylglycerol--glycerol-3-phosphate 1-phosphatidyltransferase (EC 2.7.8.5). Genes: HMPREF1872_00749 (A0A133YCR8)
  a CDP-1,2-diacyl-sn-glycerol + sn-glycerol 3-phosphate = a 1,2-diacyl-sn-glycero-3-phospho-(1'-sn-glycero-3'-phosphate) + CMP + H(+) [RHEA:12593]
